AGORA2 Phascolarctobacterium faecium DSM 14760: Purine catabolism
Organism: Phascolarctobacterium faecium DSM 14760
7 reactions and 4 genes.
Reactions are grouped by the subsystem they have in other AGORA2 strains.

reaction | equation | compartment | EC | gene rule | PMID
5AIZCDC: 5aizc decarboxylase | 5-amino-1-(5-phospho-D-ribosyl)imidazole-4-carboxylate + H+ => 5-amino-1-(5-phospho-D-ribosyl)imidazole + CO2 | cytoplasm | 4.1.1.21 | (C8D73_RS03135 and unknown gene) or C8D73_RS03135 | -
PUNP2: Purine-Nucleoside Phosphorylase (Deoxyadenosine) | 2-deoxyadenosine + phosphate <=> 2-Deoxy-D-ribose 1-phosphate + Adenine | cytoplasm | 2.4.2.1 | C8D73_RS07340 | -
PUNP4: Purine-Nucleoside Phosphorylase (Deoxyguanosine) | Deoxyguanosine + phosphate <=> 2-Deoxy-D-ribose 1-phosphate + Guanine | cytoplasm | 2.4.2.1, 2.4.2.4 | C8D73_RS07340 | -
PUNP6: Purine-Nucleoside Phosphorylase (Deoxyinosine) | Deoxyinosine + phosphate <=> 2-Deoxy-D-ribose 1-phosphate + Hypoxanthine | cytoplasm | 2.4.2.1, 2.4.2.4 | C8D73_RS07340 | -
PUNP5: Purine-Nucleoside Phosphorylase (Inosine) | Inosine + phosphate <=> Hypoxanthine + alpha-D-Ribose 1-phosphate | cytoplasm | 2.4.2.1, 2.4.2.15 | C8D73_RS07340 | -
PUNP3: Purine-Nucleoside Phosphorylase (Guanosine) | Guanosine + phosphate <=> Guanine + alpha-D-Ribose 1-phosphate | cytoplasm | 2.4.2.1, 2.4.2.15 | C8D73_RS07340 | -
XPPTr: Xanthine phosphoribosyltransferase, reversible | Diphosphate + Xanthosine 5-phosphate <=> 5-Phospho-alpha-D-ribose 1-diphosphate + Xanthine | cytoplasm | 2.4.2.22, 2.4.2.8 | C8D73_RS03915 or C8D73_RS03485 | -

Genes: C8D73_RS03135, C8D73_RS07340, C8D73_RS03915, C8D73_RS03485